Nucleotides in Neptunomonas japonica DSM 18939
Subsystem of EMBL GEMs Neptunomonas japonica DSM 18939, a genome-scale metabolic model of Neptunomonas japonica DSM 18939. It holds 4 reactions and 3 genes.
The model file names no subsystems; reactions are grouped by the subsystem or pathway that their identifiers have in BiGG, VMH, KEGG or MetaCyc, so a group may be only a fragment of its pathway.

- DAMP + DATP <-> 2 DADP in the cytosol. Adenylate kinase (d form), no gene assigned.
- CMP + CTP <-> 2 CDP in the cytosol. Adenylate kinase, encoded by WP_028470301.1.
- CTP + DCMP <-> CDP + DCDP in the cytosol. Adenylate kinase, encoded by WP_028470301.1.
- ATP + H+ + Sulfate -> Adenosine 5'-phosphosulfate + Diphosphate in the cytosol. Sulfate adenylyltransferase (EC 2.7.7.4), encoded by WP_028469375.1 and WP_028469376.1.